Organism: Candidatus Viadribacter manganicus. Proteins placed by automatic annotation (unreviewed entries).

Member: molybdopterin synthase (EC 2.8.1.12). Genes: ATE48_08820 (A0A1B1AHH9)
  2 [molybdopterin-synthase sulfur-carrier protein]-C-terminal-Gly-aminoethanethioate + cyclic pyranopterin phosphate + H2O = molybdopterin + 2 [molybdopterin-synthase sulfur-carrier protein]-C-terminal Gly-Gly + 2 H(+) [RHEA:26333]
Member: molybdopterin molybdotransferase (EC 2.10.1.1). Genes: ATE48_08835 (A0A1B1AHH0)
  adenylyl-molybdopterin + molybdate = Mo-molybdopterin + AMP + H(+) [RHEA:35047]
Member: cyclic pyranopterin monophosphate synthase (EC 4.6.1.17). Genes: moaC (ATE48_08830, A0A1B1AHI5)
  (8S)-3',8-cyclo-7,8-dihydroguanosine 5'-triphosphate = cyclic pyranopterin phosphate + diphosphate [RHEA:49580]
Other members. Genes: ATE48_08825 (A0A1B1AHH4)

Pathway: molybdopterin biosynthesis (cofactor biosynthesis) in Candidatus Viadribacter manganicus.
